Non-phosphorylated Entner-Doudoroff pathway in Thermosphaera aggregans DSM 11486

Genome GCF_000092185.1 (Crenarchaeota); 4 of 11 orthologous groups present.

- Gdh, Glucose 1-dehydrogenase (COG1063; EC 1.1.1.47): TAGG_RS01255 (WP_052891620.1, 334 aa)
  (1) D-glucose + NADP(+) = D-glucono-1,5-lactone + NADPH + H(+). (2) D-glucose + NAD(+) = D-glucono-1,5-lactone + NADH + H(+)
- CutA, Glyceraldehyde dehydrogenase large chain (COG1529; EC 1.2.99.8): TAGG_RS01210 (WP_013129109.1, 800 aa)
  D-glyceraldehyde + A + H2O = (R)-glycerate + AH2 + H(+)
- CutB, Glyceraldehyde dehydrogenase medium chain (COG1319; EC 1.2.99.8): TAGG_RS01220 (WP_148676500.1, 294 aa)
  D-glyceraldehyde + A + H2O = (R)-glycerate + AH2 + H(+)
- CutC, Glyceraldehyde dehydrogenase small chain (COG2080; EC 1.2.99.8): TAGG_RS01215 (WP_245522043.1, 177 aa)
  D-glyceraldehyde + A + H2O = (R)-glycerate + AH2 + H(+)
Not found in this genome: Gld (COG2303), Gnl (COG3386), GntK (COG3265), GntF (COG1070), Gad (COG4948), GckA (COG2379), GarK (COG1929)
